Thymidylate biosynthesis in Propioniciclava coleopterorum HDW11

Genome GCF_011393335.1 (Actinomycetota); 4 of 7 orthologous groups present.

- Dcd, dCTP deaminase (COG0717; EC 3.5.4.13): G7070_RS10645 (WP_166233720.1, 191 aa)
- Dut, dUTP pyrophosphatase (dUTPase) (COG0756; EC 3.6.1.23): G7070_RS15570 (WP_166234500.1, 168 aa)
- ThyA, Thymidylate synthase (COG0207; EC 2.1.1.45): G7070_RS02115 (WP_166231604.1, 270 aa)
- Tmk, Thymidylate kinase (COG0125; EC 2.7.4.9): G7070_RS05305 (WP_246227380.1, 237 aa)
Not found in this genome: NrdD (COG1328), Dut2 (COG4508), ThyX (COG1351)
